N-acetylneuraminate degradation in Shewanella canadensis

Class: Amino-sugar metabolism. Proteins placed by automatic annotation (unreviewed entries).

Sub-pathway: D-fructose 6-phosphate from N-acetylneuraminate
Step 5 of 5: glucosamine-6-phosphate deaminase (EC 3.5.99.6). Genes: nagB (EKG38_02165, A0A431WZ16)
  alpha-D-glucosamine 6-phosphate + H2O = beta-D-fructose 6-phosphate + NH4(+) [RHEA:12172]
